Metabolism of xenobiotics by cytochrome P450 in Zhenhengia yiwuensis
Subsystem of 2763666.3 (emmamglass/ProbioticsAndWomensHealth), a genome-scale metabolic model of Zhenhengia yiwuensis. It holds 21 reactions and 4 genes.
The model file names no subsystems; reactions are grouped by the subsystem or pathway that their identifiers have in BiGG, VMH, KEGG or MetaCyc, so a group may be only a fragment of its pathway.
The model names genes by KEGG entries, such as fsu:Fisuc_1458. These are probably homologs, not this organism's own genes.

- Chloral hydrate + NADH + H+ ⇌ Trichloroethanol + H2O + NAD in the cytosol. Trichloroethanol:NAD+ oxidoreductase (EC 1.1.1.1), encoded by fsu:Fisuc_1458 or bip:Bint_0115.
- 1,2-Dihydronaphthalene-1,2-diol + NADP → 1,2-Naphthalenediol + NADPH + H+ in the cytosol. 1,2-Dihydronaphthalene-1,2-diol dehydrogenase (EC 1.3.1.20), encoded by pkb:B4V02_20495.
- 2,3-Epoxyaflatoxin B1 + GSH ⇌ Aflatoxin B1exo-8,9-epoxide-GSH in the cytosol. glutathione-S-transferase (EC 2.5.1.18), encoded by cgc:Cyagr_0204.
- 2,2-Dichlorooxirane + GSH ⇌ 2-(S-Glutathionyl)acetyl chloride + H+ + Cl- in the cytosol. 1,1-Dichloroethylene-Epoxide:Glutathione S-(Chloroepoxyethyl)Transferase [2-(S-Glutathionyl)Acetyl-Chloride-Forming] (EC 2.5.1.18), encoded by cgc:Cyagr_0204.
- TCE + GSH ⇌ DCVG + H+ + Cl- in the cytosol. Trichloroethene:Glutathione S-(1,2-Dichlorovinyl)Transferase (EC 2.5.1.18), encoded by cgc:Cyagr_0204.
- GSH + 2-(S-Glutathionyl)acetyl chloride ⇌ 2-(S-Glutathionyl)acetyl glutathione + H+ + Cl- in the cytosol. 2-(S-Glutathionyl)Acetyl-Chloride:Glutathione 2-(S-Glutathionyl)Acetyltransferase (EC 2.5.1.18), encoded by cgc:Cyagr_0204.
- Chloroacetyl chloride + GSH ⇌ S-(2-Chloroacetyl)glutathione + H+ + Cl- in the cytosol. Chloroacetyl-Chloride:Glutathione S-Chloroacetyltransferase (EC 2.5.1.18), encoded by cgc:Cyagr_0204.
- 1-Nitronaphthalene-5,6-oxide + GSH ⇌ 1-Nitro-5-hydroxy-6-glutathionyl-5,6-dihydronaphthalene in the cytosol. 1-Nitro-5-Hydroxy-6-Glutathionyl-5,6-Dihydronaphthalene Glutathione-Lyase (Epoxide-Forming) (EC 2.5.1.18), encoded by cgc:Cyagr_0204.
- 1-Nitronaphthalene-7,8-oxide + GSH ⇌ 1-Nitro-7-hydroxy-8-glutathionyl-7,8-dihydronaphthalene in the cytosol. 1-Nitro-7-Hydroxy-8-Glutathionyl-7,8-Dihydronaphthalene Glutathione-Lyase (Epoxide-Forming) (EC 2.5.1.18), encoded by cgc:Cyagr_0204.
- Bromobenzene-2,3-oxide + GSH ⇌ 2,3-Dihydro-2-S-glutathionyl-3-hydroxy bromobenzene in the cytosol. 2,3-Dihydro-2-S-Glutathionyl-3-Hydroxy Bromobenzene Glutathione-Lyase (Epoxide-Forming) (EC 2.5.1.18), encoded by cgc:Cyagr_0204.
- Benzo[a]pyrene-cis-7,8-dihydrodiol + GSH ⇌ 7,8-Dihydro-7-hydroxy-8-S-glutathionyl-benzo[a]pyrene + H2O in the cytosol. 7,8-dihydro-7-hydroxy-8-S-glutathionyl-benzo[a]pyrene hydrolase (EC 2.5.1.18), encoded by cgc:Cyagr_0204.
- (1S,2R)-Naphthalene epoxide + GSH ⇌ (1S)-Hydroxy-(2S)-glutathionyl-1,2-dihydronaphthalene in the cytosol. (1S)-Hydroxy-(2S)-Glutathionyl-1,2-Dihydronaphthalene Glutathione-Lyase (Epoxide-Forming) (EC 2.5.1.18), encoded by cgc:Cyagr_0204.
- 2,2-Dichloroacetaldehyde + GSH ⇌ S-(2,2-Dichloro-1-hydroxy)ethyl glutathione in the cytosol. S-(2,2-Dichloro-1-Hydroxy)Ethyl-Glutathione 2,2-Dichloroacetaldehyde-Lyase (Glutathione-Forming) (EC 2.5.1.18), encoded by cgc:Cyagr_0204.
- Benzo[a]pyrene-4,5-oxide + GSH ⇌ 4,5-Dihydro-4-hydroxy-5-S-glutathionyl-benzo[a]pyrene in the cytosol. 4,5-Dihydro-4-Hydroxy-5-S-Glutathionyl-Benzo[A]Pyrene Glutathione-Lyase (Epoxide-Forming) (EC 2.5.1.18), encoded by cgc:Cyagr_0204.
- 2-Bromoacetaldehyde + GSH ⇌ HBr + S-(Formylmethyl)glutathione + H+ in the cytosol. 2-Bromoacetaldehyde:Glutathione S-(Formylmethyl)Transferase (EC 2.5.1.18), encoded by cgc:Cyagr_0204.
- 1,2-Dibromoethane + GSH ⇌ Glutathione episulfonium ion + H+ + 2 HBr in the cytosol. 1,2-Dibromoethane:Glutathione Ethylenetransferase (EC 2.5.1.18), encoded by cgc:Cyagr_0204.
- GSH + (1S,2R)-Naphthalene epoxide ⇌ (1R)-Glutathionyl-(2R)-hydroxy-1,2-dihydronaphthalene in the cytosol. (1R)-Glutathionyl-(2R)-Hydroxy-1,2-Dihydronaphthalene Glutathione-Lyase (Epoxide-Forming) (EC 2.5.1.18), encoded by cgc:Cyagr_0204.
- Bromobenzene-3,4-oxide + GSH ⇌ 3,4-Dihydro-3-hydroxy-4-S-glutathionyl bromobenzene in the cytosol. 3,4-Dihydro-3-Hydroxy-4-S-Glutathionyl Bromobenzene Glutathione-Lyase (Epoxide-Forming) (EC 2.5.1.18), encoded by cgc:Cyagr_0204.
- GSH + 1-Nitronaphthalene-5,6-oxide ⇌ 1-Nitro-5-glutathionyl-6-hydroxy-5,6-dihydronaphthalene in the cytosol. 1-Nitro-5-Glutathionyl-6-Hydroxy-5,6-Dihydronaphthalene Glutathione-Lyase (Epoxide-Forming) (EC 2.5.1.18), encoded by cgc:Cyagr_0204.
- (1R,2S)-Naphthalene epoxide + GSH ⇌ (1R)-Hydroxy-(2R)-glutathionyl-1,2-dihydronaphthalene in the cytosol. (1R)-Hydroxy-(2R)-Glutathionyl-1,2-Dihydronaphthalene Glutathione-Lyase (Epoxide-Forming) (EC 2.5.1.18), encoded by cgc:Cyagr_0204.
- GSH + 1-Nitronaphthalene-7,8-oxide ⇌ 1-Nitro-7-glutathionyl-8-hydroxy-7,8-dihydronaphthalene in the cytosol. 1-Nitro-7-Glutathionyl-8-Hydroxy-7,8-Dihydronaphthalene Glutathione-Lyase (Epoxide-Forming) (EC 2.5.1.18), encoded by cgc:Cyagr_0204.

Genes: fsu:Fisuc_1458, bip:Bint_0115, pkb:B4V02_20495, cgc:Cyagr_0204